RNF115: predicted functional interactions
Reactome functional interaction network. Organism: Homo sapiens.

RNF115 has a predicted functional interaction (classifier score) with RNF126 (0.93), UBE2D1 (0.91), UBE2D4 (0.91), UBE2E1 (0.91), UBE2E2 (0.91), UBE2E3 (0.88), UBE2N (0.91), UBE2W (0.91).